L-threonine biosynthesis in Chondromyces crocatus

Class: Amino-acid biosynthesis. Proteins placed by automatic annotation (unreviewed entries).

Sub-pathway: L-threonine from L-aspartate
Step 1 of 5: aspartate kinase (EC 2.7.2.4). Genes: CMC5_017680 (A0A0K1E9S5), CMC5_024890 (A0A0K1ECN4), CMC5_061620 (A0A0K1EM10)
  L-aspartate + ATP = 4-phospho-L-aspartate + ADP [RHEA:23776]
Step 2 of 5: aspartate-semialdehyde dehydrogenase (EC 1.2.1.11). Genes: asd (CMC5_042870, A0A0K1EH12)
  L-aspartate 4-semialdehyde + phosphate + NADP(+) = 4-phospho-L-aspartate + NADPH + H(+) [RHEA:24284]
Step 3 of 5: homoserine dehydrogenase (EC 1.1.1.3). Genes: hom (CMC5_030550, A0A0K1EEA0)
  L-homoserine + NADP(+) = L-aspartate 4-semialdehyde + NADPH + H(+) [RHEA:15761]
Step 4 of 5: homoserine kinase (EC 2.7.1.39). Genes: thrB (CMC5_015020, A0A0K1E9K7)
  L-homoserine + ATP = O-phospho-L-homoserine + ADP + H(+) [RHEA:13985]
